Pathway: Citrate cycle (TCA cycle) - Corynebacterium pseudopelargi
KEGG pathway cpso00020
Organism: Corynebacterium pseudopelargi (Prokaryotes > Bacteria > Actinomycetota > Corynebacterium)
Projected from a reference pathway through KEGG orthologs, so not all of it need apply to this organism.
Class: Metabolism > Carbohydrate metabolism

The citrate cycle (TCA cycle, Krebs cycle) is an important aerobic pathway for the final steps of the oxidation of carbohydrates and fatty acids. The cycle starts with acetyl-CoA, the activated form of acetate, derived from glycolysis and pyruvate oxidation for carbohydrates and from beta oxidation of fatty acids. The two-carbon acetyl group in acetyl-CoA is transferred to the four-carbon compound of oxaloacetate to form the six-carbon compound of citrate. In a series of reactions two carbons in citrate are oxidized to CO2 and the reaction pathway supplies NADH for use in the oxidative phosphorylation and other metabolic processes. The pathway also supplies important precursor metabolites including 2-oxoglutarate. At the end of the cycle the remaining four-carbon part is transformed back to oxaloacetate. According to the genome sequence data, many organisms seem to lack genes for the full cycle, but contain genes for specific segments.

[Citrate cycle (TCA cycle, Krebs cycle) (module M00009, complete in this genome)]
Step 1: Acetyl-CoA + Oxaloacetate <=> Citrate. Citrate + CoA <=> Acetyl-CoA + H2O + Oxaloacetate (R00351, EC 2.3.3.1). Catalysed by citrate synthase: gltA2 (CPPEL_08075).
Step 2: Citrate <=> Isocitrate. Citrate <=> cis-Aconitate + H2O (R01325, EC 4.2.1.3). Catalysed by aconitate hydratase: acn (CPPEL_05605). Then: Isocitrate <=> cis-Aconitate + H2O (R01900, EC 4.2.1.3). Catalysed by aconitate hydratase: acn. Alternatively: Citrate <=> Isocitrate (R01324, EC 4.2.1.3). Catalysed by aconitate hydratase: acn.
Step 3: Isocitrate => 2-Oxoglutarate. Isocitrate + NADP+ <=> Oxalosuccinate + NADPH + H+ (R01899, EC 1.1.1.42). Catalysed by isocitrate dehydrogenase: icd (CPPEL_08910). Then: Oxalosuccinate <=> 2-Oxoglutarate + CO2 (R00268, EC 1.1.1.42). Catalysed by isocitrate dehydrogenase: icd. Alternatively: Isocitrate + NADP+ <=> 2-Oxoglutarate + CO2 + NADPH + H+ (R00267, EC 1.1.1.42). Catalysed by isocitrate dehydrogenase: icd.
Step 4: 2-Oxoglutarate + Enzyme N6-(lipoyl)lysine => [Dihydrolipoyllysine-residue succinyltransferase] S-succinyldihydrolipoyllysine. 2-Oxoglutarate + Thiamin diphosphate <=> 3-Carboxy-1-hydroxypropyl-ThPP + CO2 (R00621, EC 1.2.4.2). Catalysed by multifunctional 2-oxoglutarate metabolism enzyme: odhA (CPPEL_07115). Then: 3-Carboxy-1-hydroxypropyl-ThPP + Enzyme N6-(lipoyl)lysine <=> [Dihydrolipoyllysine-residue succinyltransferase] S-succinyldihydrolipoyllysine + Thiamin diphosphate (R03316, EC 1.2.4.2). Catalysed by multifunctional 2-oxoglutarate metabolism enzyme: odhA. Alternatively: 2-Oxoglutarate + Enzyme N6-(lipoyl)lysine <=> [Dihydrolipoyllysine-residue succinyltransferase] S-succinyldihydrolipoyllysine + CO2 (R01700, EC 1.2.4.2). Catalysed by multifunctional 2-oxoglutarate metabolism enzyme: odhA.
Step 5: [Dihydrolipoyllysine-residue succinyltransferase] S-succinyldihydrolipoyllysine <=> Succinyl-CoA + Enzyme N6-(dihydrolipoyl)lysine. Succinyl-CoA + Enzyme N6-(dihydrolipoyl)lysine <=> CoA + [Dihydrolipoyllysine-residue succinyltransferase] S-succinyldihydrolipoyllysine (R02570, EC 2.3.1.61). Catalysed by multifunctional 2-oxoglutarate metabolism enzyme: odhA.
Step 6: Enzyme N6-(dihydrolipoyl)lysine <=> Enzyme N6-(lipoyl)lysine. Enzyme N6-(dihydrolipoyl)lysine + NAD+ <=> Enzyme N6-(lipoyl)lysine + NADH + H+ (R07618, EC 1.8.1.4). Catalysed by dihydrolipoyl dehydrogenase: lpd (CPPEL_10255).
Step 7: Succinyl-CoA <=> Succinate. Succinyl-CoA + Acetate <=> Acetyl-CoA + Succinate (R10343, EC 2.8.3.18). Catalysed by succinyl-CoA:acetate CoA-transferase: cat1 (CPPEL_02095).
Step 8: Succinate <=> Fumarate. Quinone + Succinate <=> Hydroquinone + Fumarate (R02164, EC 1.3.5.1). Catalysed by succinate dehydrogenase flavoprotein subunit: frdA (CPPEL_10235); succinate dehydrogenase iron-sulfur subunit: frdB (CPPEL_10230); succinate dehydrogenase cytochrome b subunit: CPPEL_10240.
Step 9: Fumarate <=> (S)-Malate. (S)-Malate <=> Fumarate + H2O (R01082, EC 4.2.1.2). Catalysed by fumarate hydratase, class II: fumC (CPPEL_07410).
Step 10: (S)-Malate => Oxaloacetate. (S)-Malate + NAD+ <=> Oxaloacetate + NADH + H+ (R00342, EC 1.1.1.37). Catalysed by malate dehydrogenase: mdh (CPPEL_02670). Alternatively: (S)-Malate + Quinone <=> Oxaloacetate + Hydroquinone (R00361, EC 1.1.5.4). Catalysed by malate dehydrogenase (quinone): mqo (CPPEL_04505).

[Pyruvate oxidation, pyruvate => acetyl-CoA (module M00307, complete in this genome)]
Step 1: Pyruvate + Thiamin diphosphate => 2-(alpha-Hydroxyethyl)thiamine diphosphate. Pyruvate + Thiamin diphosphate <=> 2-(alpha-Hydroxyethyl)thiamine diphosphate + CO2 (R00014, EC 1.2.4.1). Catalysed by pyruvate dehydrogenase E1 component: aceE (CPPEL_03575).
Step 2: 2-(alpha-Hydroxyethyl)thiamine diphosphate + Enzyme N6-(lipoyl)lysine <=> [Dihydrolipoyllysine-residue acetyltransferase] S-acetyldihydrolipoyllysine + Thiamin diphosphate (R03270, EC 1.2.4.1). Catalysed by pyruvate dehydrogenase E1 component: aceE.
Step 3: [Dihydrolipoyllysine-residue acetyltransferase] S-acetyldihydrolipoyllysine <=> Acetyl-CoA + Enzyme N6-(dihydrolipoyl)lysine. Acetyl-CoA + Enzyme N6-(dihydrolipoyl)lysine <=> CoA + [Dihydrolipoyllysine-residue acetyltransferase] S-acetyldihydrolipoyllysine (R02569, EC 2.3.1.12). Catalysed by pyruvate dehydrogenase E2 component (dihydrolipoyllysine-residue acetyltransferase): aceF (CPPEL_03795).
Alternative to steps 1-3: Pyruvate => Acetyl-CoA. Pyruvate + CoA + NAD+ <=> Acetyl-CoA + CO2 + NADH + H+ (R00209, EC 1.2.1.104). Catalysed by pyruvate dehydrogenase E1 component: aceE; dihydrolipoyl dehydrogenase: lpd; pyruvate dehydrogenase E2 component (dihydrolipoyllysine-residue acetyltransferase): aceF.
Step 4: Enzyme N6-(dihydrolipoyl)lysine <=> Enzyme N6-(lipoyl)lysine. Reaction R07618 (lpd), as in step 6 of module M00009.

[Further reactions]
Oxaloacetate => Phosphoenolpyruvate. GTP + Oxaloacetate <=> GDP + Phosphoenolpyruvate + CO2 (R00431, EC 4.1.1.32). Catalysed by phosphoenolpyruvate carboxykinase (GTP): pckG (CPPEL_00965).
Oxaloacetate => Phosphoenolpyruvate. ITP + Oxaloacetate <=> IDP + Phosphoenolpyruvate + CO2 (R00726, EC 4.1.1.32). Catalysed by phosphoenolpyruvate carboxykinase (GTP): pckG.
Pyruvate => Oxaloacetate. ATP + Pyruvate + HCO3- <=> ADP + Orthophosphate + Oxaloacetate (R00344, EC 6.4.1.1). Catalysed by pyruvate carboxylase: cfiB (CPPEL_08800).

[Compounds on the reference map, across all species]
Pyruvate; Acetyl-CoA; 2-Oxoglutarate; Oxaloacetate; Succinate; Thiamin diphosphate; Phosphoenolpyruvate; Succinyl-CoA; Fumarate; (S)-Malate; Citrate; Isocitrate; cis-Aconitate; 2-(alpha-Hydroxyethyl)thiamine diphosphate; Oxalosuccinate; 3-Carboxy-1-hydroxypropyl-ThPP; Enzyme N6-(lipoyl)lysine; Enzyme N6-(dihydrolipoyl)lysine; [Dihydrolipoyllysine-residue succinyltransferase] S-succinyldihydrolipoyllysine; [Dihydrolipoyllysine-residue acetyltransferase] S-acetyldihydrolipoyllysine

[Modules complete in this genome]
Citrate cycle, first carbon oxidation, oxaloacetate => 2-oxoglutarate (M00010)
Citrate cycle, second carbon oxidation, 2-oxoglutarate => oxaloacetate (M00011)
Gluconeogenesis, oxaloacetate => fructose-6P (M00003)
Citrate cycle (TCA cycle, Krebs cycle) (M00009)
Pyruvate oxidation, pyruvate => acetyl-CoA (M00307)

[Related pathways]
Glycolysis / Gluconeogenesis; Ascorbate and aldarate metabolism; Fatty acid biosynthesis; Oxidative phosphorylation; Arginine biosynthesis; Alanine, aspartate and glutamate metabolism; Valine, leucine and isoleucine degradation; Tyrosine metabolism; D-Amino acid metabolism; Glyoxylate and dicarboxylate metabolism
